Organism: Secale cereale
Source: MapMan bin assignment (PLAZA 5.0)

Biosynthesis (21):
GWHGASIY001164, GWHGASIY001330, GWHGASIY002635, GWHGASIY002636, GWHGASIY006209, GWHGASIY010114, GWHGASIY011913, GWHGASIY011943, GWHGASIY018498, GWHGASIY019119, GWHGASIY020174, GWHGASIY026416, GWHGASIY026422, GWHGASIY026423, GWHGASIY026483, GWHGASIY033414, GWHGASIY033415, GWHGASIY038784, GWHGASIY040032, GWHGASIY042537, GWHGASIY043526

Perception and signal transduction (44):
GWHGASIY001284, GWHGASIY001337, GWHGASIY003429, GWHGASIY006416, GWHGASIY009021, GWHGASIY009023, GWHGASIY009027, GWHGASIY009137, GWHGASIY012316, GWHGASIY015559, GWHGASIY016963, GWHGASIY017033, GWHGASIY018071, GWHGASIY018297, GWHGASIY018305, GWHGASIY018841, GWHGASIY018845, GWHGASIY020232, GWHGASIY022587, GWHGASIY022590, GWHGASIY025159, GWHGASIY025643, GWHGASIY026840, GWHGASIY027595, GWHGASIY027811,
GWHGASIY029132, GWHGASIY030327, GWHGASIY031727, GWHGASIY031811, GWHGASIY033005, GWHGASIY033459, GWHGASIY033658, GWHGASIY034976, GWHGASIY036605, GWHGASIY037051, GWHGASIY037056, GWHGASIY037060, GWHGASIY037061, GWHGASIY037064, GWHGASIY038955, GWHGASIY039533, GWHGASIY040209, GWHGASIY042849, GWHGASIY043188

MapMan bin: Phytohormone action > ethylene
Identifier: 11.5
Parent bin: Phytohormone action
Child terms with annotated genes: Phytohormone action > ethylene > biosynthesis (21); Phytohormone action > ethylene > perception and signal transduction (44)
